A KEGG organism pathway
Organism: Micromonospora maris (Prokaryotes > Bacteria > Actinomycetota > Micromonospora)
Derived from the reference map by orthology, which does not show that the pathway is active here.

Reactions:
- Malonyl-CoA => 3,5,7,9,11,13,15-Heptaoxo-hexadecanoyl-[acp]. 8 Malonyl-CoA + Acyl-carrier protein <=> 3,5,7,9,11,13,15-Heptaoxo-hexadecanoyl-[acp] + 8 CO2 + 8 CoA (R09258, EC 2.3.1.-). Catalysed by minimal PKS ketosynthase (KS/KS alpha): VAB18032_18175; minimal PKS chain-length factor (CLF/KS beta): VAB18032_18170; minimal PKS acyl carrier protein: VAB18032_18165.
- 3,5,7,9,11,13,15-Heptaoxo-hexadecanoyl-[acp] <=> 7,9,12-Octaketide intermediate 1 (R09259). Catalysed by minimal PKS ketosynthase (KS/KS alpha): VAB18032_18175; minimal PKS chain-length factor (CLF/KS beta): VAB18032_18170; minimal PKS acyl carrier protein: VAB18032_18165.
- Malonamoyl-[acyl-carrier protein] + Malonyl-CoA => 18-Carbamoyl-3,5,7,9,11,13,15,17-octaoxooctadecanoyl-[acp]. Malonamoyl-[acyl-carrier protein] + 8 Malonyl-CoA <=> 18-Carbamoyl-3,5,7,9,11,13,15,17-octaoxooctadecanoyl-[acp] + 8 CO2 + 8 CoA (R11516, EC 2.3.1.260). Catalysed by minimal PKS ketosynthase (KS/KS alpha): VAB18032_18175; minimal PKS chain-length factor (CLF/KS beta): VAB18032_18170; minimal PKS acyl carrier protein: VAB18032_18165.
- Malonyl-CoA => 3,5,7,9,11,13,15,17,19-Nonaoxo-eicosanoyl-[acp]. 10 Malonyl-CoA + Acyl-carrier protein <=> 3,5,7,9,11,13,15,17,19-Nonaoxo-eicosanoyl-[acp] + 10 CO2 + 10 CoA (R06643, EC 2.3.1.235, 2.3.1.-). Catalysed by minimal PKS ketosynthase (KS/KS alpha): VAB18032_18175; minimal PKS chain-length factor (CLF/KS beta): VAB18032_18170; minimal PKS acyl carrier protein: VAB18032_18165.
- Acetyl-CoA + Malonyl-CoA => 3,5,7,9,11,13,15-Heptaoxo-hexadecanoyl-[acp]. Acetyl-CoA + 7 Malonyl-CoA + Acyl-carrier protein <=> 3,5,7,9,11,13,15-Heptaoxo-hexadecanoyl-[acp] + 7 CO2 + 7 CoA (R06635, EC 2.3.1.-). Catalysed by minimal PKS ketosynthase (KS/KS alpha): VAB18032_18175; minimal PKS chain-length factor (CLF/KS beta): VAB18032_18170; minimal PKS acyl carrier protein: VAB18032_18165.
- Butanoyl-CoA + Malonyl-CoA => 3,5,7,9,11,13,15-Heptaoxo-octadecanoyl-[acp]. Butanoyl-CoA + 7 Malonyl-CoA + Acyl-carrier protein <=> 3,5,7,9,11,13,15-Heptaoxo-octadecanoyl-[acp] + 7 CO2 + 7 CoA (R06637, EC 2.3.1.-). Catalysed by minimal PKS ketosynthase (KS/KS alpha): VAB18032_18175; minimal PKS chain-length factor (CLF/KS beta): VAB18032_18170; minimal PKS acyl carrier protein: VAB18032_18165.
- Malonyl-CoA + Propanoyl-CoA => 3,5,7,9,11,13,15,17,19-Nonaoxo-henicosanoyl-[acp]. Propanoyl-CoA + 9 Malonyl-CoA + Acyl-carrier protein <=> 3,5,7,9,11,13,15,17,19-Nonaoxo-henicosanoyl-[acp] + 9 CO2 + 9 CoA (R06644, EC 2.3.1.-). Catalysed by minimal PKS ketosynthase (KS/KS alpha): VAB18032_18175; minimal PKS chain-length factor (CLF/KS beta): VAB18032_18170; minimal PKS acyl carrier protein: VAB18032_18165.
- Butanoyl-CoA + Malonyl-CoA => 3,5,7,9,11,13,15,17,19-Nonaoxo-docosanoyl-[acp]. Butanoyl-CoA + 9 Malonyl-CoA + Acyl-carrier protein <=> 3,5,7,9,11,13,15,17,19-Nonaoxo-docosanoyl-[acp] + 9 CO2 + 9 CoA (R06645, EC 2.3.1.-). Catalysed by minimal PKS ketosynthase (KS/KS alpha): VAB18032_18175; minimal PKS chain-length factor (CLF/KS beta): VAB18032_18170; minimal PKS acyl carrier protein: VAB18032_18165.

This pathway is Biosynthesis of type II polyketide backbone - Micromonospora maris.
KEGG pathway vma01056
Class: Metabolism > Metabolism of terpenoids and polyketides
